MapMan bin: Cytoskeleton organisation > microfilament network > actin polymerisation > Arp2/3 actin polymerization initiation complex > component ArpC5
Species: Olea europaea
Database: MapMan bin assignment (PLAZA 5.0)
Identifier: 20.2.2.1.7
Parent bin: Cytoskeleton organisation > microfilament network > actin polymerisation > Arp2/3 actin polymerization initiation complex

Genes assigned to this bin (1):
- Oeu064660.1
